Pyridoxine 5'-phosphate biosynthesis in Pterocles burchelli

Class: Cofactor biosynthesis. Proteins placed by automatic annotation (unreviewed entries).

Sub-pathway: pyridoxine 5'-phosphate from D-erythrose 4-phosphate
Step 3 of 5: phosphoserine transaminase (EC 2.6.1.52). Genes: Psat1 (PTEBUR_R12972, A0A7K5Z3C7)
  O-phospho-L-serine + 2-oxoglutarate = 3-phosphooxypyruvate + L-glutamate [RHEA:14329]
